Glycogen biosynthesis in Gemmatimonas phototrophica

Class: Glycan biosynthesis. Proteins placed by automatic annotation (unreviewed entries).

Member: glucose-1-phosphate adenylyltransferase (EC 2.7.7.27). Genes: glgC (GEMMAAP_16465, A0A143BNE9)
  alpha-D-glucose 1-phosphate + ATP + H(+) = ADP-alpha-D-glucose + diphosphate [RHEA:12120]
Member: starch synthase (EC 2.4.1.21). Genes: glgA (GEMMAAP_07495, A0A143BI64), glgA (GEMMAAP_16460, A0A143BMW3)
  [(1->4)-alpha-D-glucosyl](n) + ADP-alpha-D-glucose = [(1->4)-alpha-D-glucosyl](n+1) + ADP + H(+) [RHEA:18189]
